EMBL GEMs Legionella gratiana Lyon 8420412: Aromatic Compounds Degradation, B Ketoadipate pathway
Organism: Legionella gratiana Lyon 8420412
5 reactions and 2 genes.
The model file names no subsystems; reactions are grouped by the subsystem or pathway that their identifiers have in BiGG, VMH, KEGG or MetaCyc, so a group may be only a fragment of its pathway.

1. Catechol 1,2-dioxygenase; (CATDOX), EC 1.13.11.1
   O2 + Catechol → 2 H+ + Cis,cis-Muconate  (cytosol)

2. Muconate cycloisomerase (MUCCYCI), EC 5.5.1.1
   H+ + Cis,cis-Muconate ⇌ Mucolactone  (cytosol)
   Genes: WP_058498631.1

3. Mucolactone isomerase (MUCLI), EC 5.3.3.4
   Mucolactone ⇌ 5-Oxo-4,5-dihydrofuran-2-acetate  (cytosol)

4. 3-oxoadipate enol-lactone hydrolase (OXOAEL), EC 3.1.1.24
   H2O + 5-Oxo-4,5-dihydrofuran-2-acetate → H+ + 3-Oxoadipate  (cytosol)
   Genes: WP_058499477.1

5. 3-oxoadipate CoA-transferase (3OADPCOAT), EC 2.8.3.6
   Succinyl-CoA + 3-Oxoadipate → 3-Oxoadipyl-CoA + Succinate  (cytosol)

Genes: WP_058498631.1, WP_058499477.1